Organism: Zea mays CML333
Source: MaizeGDB_E2P2_CML333 E2P2 pathway table (computationally predicted pathway/genome database)

Reactions in order:
1. chorismate => prephenate (EC 5.4.99.5)
   enzyme: chorismate mutase, encoded by Zm00026ab153120, Zm00026ab181030, Zm00026ab236490, Zm00026ab373120
2. prephenate + L-glutamate <=> L-arogenate + 2-oxoglutarate (EC 2.6.1.79)
   no enzyme is linked to this step in the database
3. H+ + L-arogenate => CO2 + H2O + L-phenylalanine (EC 4.2.1.91)
   enzyme: arogenate dehydratase, encoded by Zm00026ab084230, Zm00026ab096480, Zm00026ab326410, Zm00026ab326700, Zm00026ab393040, Zm00026ab399300, Zm00026ab406660, Zm00026ab424900

Genes (12): Zm00026ab153120, Zm00026ab181030, Zm00026ab236490, Zm00026ab373120, Zm00026ab084230, Zm00026ab096480, Zm00026ab326410, Zm00026ab326700, Zm00026ab393040, Zm00026ab399300, Zm00026ab406660, Zm00026ab424900

Pathway name: L-phenylalanine biosynthesis II

Identifier: PWY-3462
Pathway class: L-phenylalanine Biosynthesis
Evidence in the reference record: computational

Summary (from the reference record of this pathway):
The three aromatic amino acids, tryptophan, tyrosine, and phenylalanine, derived from the common precursor chorismate, are not only constituents of proteins but also precursors of many secondary metabolites found in plants. There are two possible routes to synthesize phenylalanine from the intermediate prephenate: via arogenate by the activity of prephenate aminotransferase or via phenylpyruvate by the activity of prephenate dehydratase. The phenylpyruvate route has been confirmed in many microorganisms including E.coli and yeast. However, compiling evidence suggests that many plants employ the arogenate route. There is so far no evidence for the phenylpyruvate route in plants. Prephenate dehydratase has never been detected in any plants. Yet, the two alternative routes have been reported co-exist in many microorganisms. Arogenate is the branch-point and the immediate precursor for the synthesis of both tyrosine and phenylalanine. Arogenate dehydratase is the key enzyme channeling arogenate towards phenylalanine synthesis. Its activity is strongly feedback inhibited by phenylalanine.
